Organism: Schizosaccharomyces pombe

Inferred computationally, by protein orthology, from the curated human pathway; names of forms and residue numbers follow that pathway's proteins.

Steps in order:

Step 1. TRiC/CCT binds unfolded G-protein beta subunit
Equation: CCT/TRiC:ADP + git5 → Unfolded G-protein beta subunit:CCT/TRiC:ADP
Location: cytosol
Where:
  CCT/TRiC:ADP = complex of 8 ADP, CCT5, cct1, CCT7, CCT8, cct6, CCT2, CCT4, CCT3
  Unfolded G-protein beta subunit:CCT/TRiC:ADP = complex of CCT/TRiC:ADP, git5
References, PMID: 16702223, 25675501
Leads to: step 2

Step 2. ATP binds G-protein beta associated TRiC/CCT
Equation: Unfolded G-protein beta subunit:CCT/TRiC:ADP + ATP → ADP + Unfolded G-protein beta subunit:CCT/TRiC:ATP
Location: cytosol
Where:
  Unfolded G-protein beta subunit:CCT/TRiC:ATP = complex of git5, CCT/TriC:ATP
  CCT/TriC:ATP = complex of CCT5, cct1, CCT7, CCT8, cct6, CCT2, CCT4, 8 ATP, CCT3
References, PMID: 9153422
Leads to: step 3

Step 3. ATP hydrolysis promotes folding of G-protein beta by TRiC/CCT
Equation: Unfolded G-protein beta subunit:CCT/TRiC:ATP → Unfolded G-protein beta subunit:CCT/TRiC:ADP + Pi
Location: cytosol
References, PMID: 16717095, 15889144, 25675501

Genes (9): cct1, cct2, cct3, cct4, cct5, cct6, cct7, cct8, git5

Name of the pathway: Cooperation of PDCL (PhLP1) and TRiC/CCT in G-protein beta folding
Reactome R-SPO-6814122

Parent pathway: Chaperonin-mediated protein folding

References, PMID: 23637185, 16717095, 15889144, 16702223, 25659125, 25675501, 19376773, 26613416, 17363375